Lipoprotein biosynthesis (diacylglyceryl transfer) in Candidatus Micropelagius thuwalensis

Class: Protein modification. Proteins placed by automatic annotation (unreviewed entries).

Member: phosphatidylglycerol--prolipoprotein diacylglyceryl transferase (EC 2.5.1.145). Genes: lgt (RS24_00634, U2WDQ5)
  L-cysteinyl-[prolipoprotein] + a 1,2-diacyl-sn-glycero-3-phospho-(1'-sn-glycerol) = an S-1,2-diacyl-sn-glyceryl-L-cysteinyl-[prolipoprotein] + sn-glycerol 1-phosphate + H(+) [RHEA:56712]
